Organism: Selaginella moellendorffii
Source: MapMan bin assignment (PLAZA 5.0)

Genes assigned to this bin (1):
- SMO367G0957

MapMan bin: Protein biosynthesis > ribosome biogenesis > large ribosomal subunit (LSU) > LSU processome > pre-60S ribosomal subunit nuclear assembly > ARPF2-ARRS1 assembly complex > component ARPF2
Identifier: 17.1.2.2.1.11.1
Parent bin: Protein biosynthesis > ribosome biogenesis > large ribosomal subunit (LSU) > LSU processome > pre-60S ribosomal subunit nuclear assembly > ARPF2-ARRS1 assembly complex
